L-valine biosynthesis in Fusobacterium necrogenes

Class: Amino-acid biosynthesis. Proteins placed by automatic annotation (unreviewed entries).

Sub-pathway: L-valine from pyruvate
Step 4 of 4: branched-chain-amino-acid transaminase (EC 2.6.1.42). Genes: ilvK (NCTC10723_01002, A0A377GX73)
  L-isoleucine + 2-oxoglutarate = (S)-3-methyl-2-oxopentanoate + L-glutamate [RHEA:24801]
  L-leucine + 2-oxoglutarate = 4-methyl-2-oxopentanoate + L-glutamate [RHEA:18321]
  L-valine + 2-oxoglutarate = 3-methyl-2-oxobutanoate + L-glutamate [RHEA:24813]
